Fatty acid beta-oxidation in Pelovirga terrestris

Class: Lipid metabolism. Proteins placed by automatic annotation (unreviewed entries).

Member: long-chain-acyl-CoA dehydrogenase (EC 1.3.8.8); medium-chain acyl-CoA dehydrogenase (EC 1.3.8.7). Genes: ICT70_14340 (A0A8J6QZ48)
  a long-chain 2,3-saturated fatty acyl-CoA + oxidized [electron-transfer flavoprotein] + H(+) = a long-chain (2E)-enoyl-CoA + reduced [electron-transfer flavoprotein] [RHEA:17721]
  a medium-chain 2,3-saturated fatty acyl-CoA + oxidized [electron-transfer flavoprotein] + H(+) = a medium-chain (2E)-enoyl-CoA + reduced [electron-transfer flavoprotein] [RHEA:14477]
Member: 3-hydroxyacyl-CoA dehydrogenase (EC 1.1.1.35). Genes: ICT70_04995 (A0A8J6QKP5), ICT70_13925 (A0A8J6UQ85)
  a (3S)-3-hydroxyacyl-CoA + NAD(+) = a 3-oxoacyl-CoA + NADH + H(+) [RHEA:22432]
